L-methionine biosynthesis via de novo pathway in Eubacterium ramulus

Class: Amino-acid biosynthesis. Proteins placed by automatic annotation (unreviewed entries).

Sub-pathway: L-homoserine from L-aspartate
Step 1 of 3: aspartate kinase (EC 2.7.2.4). Genes: LG34_03895 (A0A2V1JR60)
  L-aspartate + ATP = 4-phospho-L-aspartate + ADP [RHEA:23776]
Step 3 of 3: homoserine dehydrogenase (EC 1.1.1.3). Genes: LG34_03885 (A0A2V1JY28)
  L-homoserine + NADP(+) = L-aspartate 4-semialdehyde + NADPH + H(+) [RHEA:15761]

Sub-pathway: L-methionine from L-homocysteine (MetH route)
Step 1 of 1: methionine synthase (EC 2.1.1.13). Genes: LG34_11260 (A0A2V1JSB4)
  (6S)-5-methyl-5,6,7,8-tetrahydrofolate + L-homocysteine = (6S)-5,6,7,8-tetrahydrofolate + L-methionine [RHEA:11172]
